Organism: Tuwongella immobilis. Proteins placed by automatic annotation (unreviewed entries).

Sub-pathway: 1-deoxy-D-xylulose 5-phosphate from D-glyceraldehyde 3-phosphate and pyruvate
Step 1 of 1: 1-deoxy-D-xylulose-5-phosphate synthase (EC 2.2.1.7). Genes: dxs (GMBLW1_12790, A0A6C2YN18)
  D-glyceraldehyde 3-phosphate + pyruvate + H(+) = 1-deoxy-D-xylulose 5-phosphate + CO2 [RHEA:12605]

Pathway: 1-deoxy-D-xylulose 5-phosphate biosynthesis (metabolic intermediate biosynthesis) in Tuwongella immobilis.
